MapMan bin: Chromatin organisation > post-translational histone modification > histone lysine methylation > class-I histone methyltransferase activities > PRC2 histone methylation complex > VRN/FIS/EMF core subcomplexes > component MSI1
Species: Vaccinium macrocarpon
Database: MapMan bin assignment (PLAZA 5.0)
Identifier: 12.3.3.2.1.1.1
Parent bin: Chromatin organisation > post-translational histone modification > histone lysine methylation > class-I histone methyltransferase activities > PRC2 histone methylation complex > VRN/FIS/EMF core subcomplexes

Genes assigned to this bin (1):
- vmacro01787
